A KEGG organism pathway
Organism: Drosophila navojoa (Eukaryotes > Animals > Insects > Diptera)
Projected from a reference pathway through KEGG orthologs, so not all of it need apply to this organism.

[Reactions]
- 3-Methyl-2-oxobutanoic acid => L-Valine. L-Valine + 2-Oxoglutarate <=> 3-Methyl-2-oxobutanoic acid + L-Glutamate (R01214, EC 2.6.1.42). Catalysed by branched-chain amino acid aminotransferase: Bcat (108656393).
- (S)-3-Methyl-2-oxopentanoic acid => L-Isoleucine. L-Isoleucine + 2-Oxoglutarate <=> (S)-3-Methyl-2-oxopentanoic acid + L-Glutamate (R02199, EC 2.6.1.42). Catalysed by branched-chain amino acid aminotransferase: Bcat.
- L-Threonine => 2-Oxobutanoate. L-Threonine <=> 2-Oxobutanoate + Ammonia (R00996, EC 4.3.1.19). Catalysed by threonine dehydratase: Srr (115564033).
- L-Leucine <=> 4-Methyl-2-oxopentanoate. L-Leucine + 2-Oxoglutarate <=> 4-Methyl-2-oxopentanoate + L-Glutamate (R01090, EC 2.6.1.42). Catalysed by branched-chain amino acid aminotransferase: Bcat.

Name of this pathway: Valine, leucine and isoleucine biosynthesis - Drosophila navojoa
KEGG pathway dnv00290
Class: Metabolism > Amino acid metabolism
